A KEGG organism pathway
Organism: Desulfurella acetivorans (Prokaryotes > Bacteria > Campylobacterota > Desulfurella)
Derived from the reference map by orthology, which does not show that the pathway is active here.

Reactions
3-Amino-2-oxopropyl phosphate => Pyridoxine phosphate. 3-Amino-2-oxopropyl phosphate + 1-Deoxy-D-xylulose 5-phosphate <=> Pyridoxine phosphate + Orthophosphate + 2 H2O (R05838, EC 2.6.99.2). Catalysed by pyridoxine 5-phosphate synthase: DESACE_03935.
O-Phospho-4-hydroxy-L-threonine => 4-Hydroxy-L-threonine. O-Phospho-4-hydroxy-L-threonine + H2O <=> 4-Hydroxy-L-threonine + Orthophosphate (R05086, EC 4.2.3.1). Catalysed by threonine synthase: DESACE_02065.

Name of this pathway: Vitamin B6 metabolism - Desulfurella acetivorans
KEGG pathway dav00750
Class: Metabolism > Metabolism of cofactors and vitamins
